One subsystem of EMBL GEMs Streptomyces nodosus ATCC 14899, a genome-scale metabolic model of Streptomyces nodosus ATCC 14899: 4 reactions and 2 genes.
The model file names no subsystems; reactions are grouped by the subsystem or pathway that their identifiers have in BiGG, VMH, KEGG or MetaCyc, so a group may be only a fragment of its pathway.

reaction | equation | compartment | EC | gene rule | PMID
Cyanate transport via proton symport | Cyanate [extracellular space] + H+ [extracellular space] → Cyanate [cytosol] + H+ [cytosol] | several | - | CP978_RS08625 [WP_043439083_1] | -
D-glucarate transport via proton symport, reversible | D-Glucarate [extracellular space] + H+ [extracellular space] ⇌ D-Glucarate [cytosol] + H+ [cytosol] | several | - | - | -
3-hydroxycinnamic acid transport via proton symport, reversible | 3-hydroxycinnamic acid [extracellular space] + H+ [extracellular space] ⇌ 3-hydroxycinnamic acid [cytosol] + H+ [cytosol] | several | - | CP978_RS04090 [WP_043437574_1] | -
3-(3-hydroxyphenyl)propionate transport via proton symport, reversible | 3-(3-hydroxy-phenyl)propionate [extracellular space] + H+ [extracellular space] ⇌ 3-(3-hydroxy-phenyl)propionate [cytosol] + H+ [cytosol] | several | - | CP978_RS04090 [WP_043437574_1] | -

Subsystem: Putative Transporters